Ribosome biogenesis in eukaryotes - Lutzomyia longipalpis
KEGG pathway lll03008
Organism: Lutzomyia longipalpis (Eukaryotes > Animals > Insects > Diptera)
Derived from the reference map by orthology, which does not show that the pathway is active here.
Only part of this genome's gene assignments is listed here.
Class: Genetic Information Processing > Translation

## Genes
  Pop1 (129794644): ribonuclease P/MRP protein subunit POP1 [K01164; EC 3.1.26.5]
  129788237: small subunit ribosomal RNA [K01979]
  129796718: small subunit ribosomal RNA [K01979]
  129796705: 5S ribosomal RNA [K01981]
  129791471: 5.8S ribosomal RNA [K01986]
  129791490: 5.8S ribosomal RNA [K01986]
  129794369: 5.8S ribosomal RNA [K01986]
  129796717: 5.8S ribosomal RNA [K01986]
  CkIIalpha (129790028): casein kinase II subunit alpha [K03097; EC 2.7.11.1]
  CkIIbeta (129796878): casein kinase II subunit beta [K03115]
  eIF6 (129797414): translation initiation factor 6 [K03264]
  Pop4 (129796412): ribonuclease P protein subunit POP4 [K03538; EC 3.1.26.5]
  Rpp30 (129789440): ribonuclease P/MRP protein subunit RPP1 [K03539; EC 3.1.26.5]
  drosha (129788086): ribonuclease III [K03685; EC 3.1.26.3]
  Non1 (129793282): nucleolar GTP-binding protein [K06943]
  RIOK1 (129795299): RIO kinase 1 [K07178; EC 2.7.11.1]
  RIOK2 (129792912): RIO kinase 2 [K07179; EC 2.7.11.1]
  Nmd3 (129789681): 60S ribosomal export protein NMD3 [K07562]
  Ran (129787001): GTP-binding nuclear protein Ran [K07936]
  Rtc1 (129790892): RNA 3'-terminal phosphate cyclase-like protein [K11108]
  Gar1 (129795416): H/ACA ribonucleoprotein complex subunit 1 [K11128]
  NHP2 (129796259): H/ACA ribonucleoprotein complex subunit 2 [K11129]
  Nop60B (129795561): H/ACA ribonucleoprotein complex subunit 4 [K11131; EC 5.4.99.-]
  129790273: RNA-binding protein NOB1 [K11883]
  pcm (129786825): 5'-3' exoribonuclease 1 [K12618; EC 3.1.13.-]
  Rat1 (129788088): 5'-3' exoribonuclease 2 [K12619; EC 3.1.13.-]
  hoip (129789484): U4/U6 small nuclear ribonucleoprotein SNU13 [K12845]
  129796251: oligoribonuclease [K13288; EC 3.1.-.-]
  sbr (129797209): nuclear RNA export factor [K14284]
  Nxt1 (129794937): NTF2-related export protein 1/2 [K14285]
  emb (129788529): exportin-1 [K14290]
  l(1)G0020 (129793750): N-acetyltransferase 10 [K14521; EC 2.3.1.-]
  Rpp25 (129791634): ribonucleases P/MRP protein subunit RPP25 [K14525; EC 3.1.26.5]
  Rpp20 (129791024): ribonuclease P/MRP protein subunit RPP20 [K14527; EC 3.1.26.5]
  129787520: ribosome assembly protein 1 [K14536; EC 3.6.5.-]
  Ns2 (129795516): nuclear GTP-binding protein [K14537]
  Ns1 (129787073): nuclear GTP-binding protein [K14538]
  Ns3 (129791325): large subunit GTPase 1 [K14539; EC 3.6.1.-]
  Mat89Ba (129796616): U3 small nucleolar RNA-associated protein 22 [K14544]
  129797707: ribosomal RNA-processing protein 7 [K14545]
  129796698: U3 small nucleolar RNA-associated protein 5 [K14546]
  l(3)72Dn (129792594): U3 small nucleolar RNA-associated protein 4 [K14548]
  129786055: U3 small nucleolar RNA-associated protein 15 [K14549]
  l(2)k09022 (129788380): U3 small nucleolar RNA-associated protein 10 [K14550]
  l(2)05287 (129788951): NET1-associated nuclear protein 1 (U3 small nucleolar RNA-associated protein 17) [K14552]
  wcd (129797552): U3 small nucleolar RNA-associated protein 18 [K14553]
  129786421: U3 small nucleolar RNA-associated protein 21 [K14554]
  129786206: U3 small nucleolar RNA-associated protein 13 [K14555]
  129794813: U3 small nucleolar RNA-associated protein 12 [K14556]
  129789349: U3 small nucleolar RNA-associated protein 6 [K14557]
  129787021: periodic tryptophan protein 2 [K14558]
  129791992: U3 small nucleolar ribonucleoprotein protein IMP3 [K14560]
  129786984: U3 small nucleolar ribonucleoprotein protein IMP4 [K14561]
  Fib (129795657): rRNA 2'-O-methyltransferase fibrillarin [K14563; EC 2.1.1.-]
  Nop56 (129786259): nucleolar protein 56 [K14564]
  nop5 (129790238): nucleolar protein 58 [K14565]
  Bka (129791074): U3 small nucleolar RNA-associated protein 24 [K14566]
  129795485: U3 small nucleolar RNA-associated protein 14 [K14567]
  129792045: ribosome biogenesis protein BMS1 [K14569]
  129788083: exonuclease GOR-like [K14570; EC 3.1.-.-]
  prage (129790853): uncharacterized protein LOC129790853 isoform X1 [K14570; EC 3.1.-.-]
  smid (129791749): ribosome biogenesis ATPase [K14571]
  129794052: midasin [K14572]
  Sbds (129790582): ribosome maturation protein SDO1 [K14574]
  129790789: ATPase family gene 2 protein homolog A [K14575]
  Ak6 (129789966): adenylate kinase [K18532; EC 2.7.4.3]
